Organism: Thermomicrobium roseum DSM 5159, genome GCF_000021685.1 (Other_Bacteria); 2 of 3 orthologous groups of one pathway present.

- ThrB, Homoserine kinase (COG0083; EC 2.7.1.39): TRD_RS05845 (WP_015922202.1, 315 aa)
  L-homoserine + ATP = O-phospho-L-homoserine + ADP + H(+)
- ThrC, Threonine synthase (COG0498; EC 4.2.3.1): TRD_RS05850 (WP_226980680.1, 383 aa), TRD_RS06290 (WP_143714652.1, 374 aa), TRD_RS08855 (WP_015922836.1, 411 aa)
  O-phospho-L-homoserine + H2O = L-threonine + phosphate
Not found in this genome: SrkA (COG2334)

Pathway or system: Threonine biosynthesis.
